AGORA2 Proteus vulgaris NCTC10376: Propanoate metabolism
Organism: Proteus vulgaris NCTC10376
5 reactions and 9 genes.
Reactions are grouped by the subsystem they have in other AGORA2 strains.

- Acetoacetate + ATP + Coenzyme A → Acetoacetyl-CoA + AMP + Diphosphate in the cytoplasm. Acetoacetyl Coenzyme A:Acetate Coa-Transferase (EC 6.2.1.16), encoded by (Proteus_vulgaris_NCTC10376__.RAST.CDS.3101 or Proteus_vulgaris_NCTC10376__.RAST.CDS.2685 or Proteus_vulgaris_NCTC10376__.RAST.CDS.4001) and unknown gene.
- 2-Oxobutanoate + Coenzyme A → Formate + Propanoyl-CoA in the cytoplasm. 2-Oxobutanoate formate lyase (EC 2.3.1.54), encoded by Proteus_vulgaris_NCTC10376__.RAST.CDS.2608 or Proteus_vulgaris_NCTC10376__.RAST.CDS.3251 or Proteus_vulgaris_NCTC10376__.RAST.CDS.871.
- hydrogenphosphate + Propanoyl-CoA → Coenzyme A + Propanoyl phosphate in the cytoplasm. Phosphate acetyltransferase (EC 2.3.1.8), encoded by Proteus_vulgaris_NCTC10376__.RAST.CDS.3375.
- ADP + Propanoyl phosphate ⇌ ATP + Propionate in the cytoplasm. Propionate kinase (EC 2.7.2.1), encoded by Proteus_vulgaris_NCTC10376__.RAST.CDS.3376.
- ATP + Coenzyme A + Propionate → ADP + hydrogenphosphate + Propanoyl-CoA in the cytoplasm. Acetate Coenzyme A Ligase (ADP-Forming) (EC 6.2.1.13), encoded by Proteus_vulgaris_NCTC10376__.RAST.CDS.2224 and unknown gene.